One subsystem of AGORA2 Gemmiger formicilis ERR2221191, a genome-scale metabolic model of Gemmiger formicilis ERR2221191, version 2.01: 5 reactions and 9 genes.
Reactions are grouped by the subsystem they have in other AGORA2 strains.

1. glutamate racemase, EC 5.1.1.3
   D-Glutamate ⇌ L-glutamate  (cytoplasm)
   Genes: ERR2221191.contigs.RAST.CDS.1221

2. Glutamine Synthetase, EC 6.3.1.2
   ATP + L-glutamate + Ammonium → ADP + L-glutamine + proton + hydrogenphosphate  (cytoplasm)
   Genes: ERR2221191.contigs.RAST.CDS.480 or ERR2221191.contigs.RAST.CDS.479

3. glutaminase, EC 1.4.1.13, 1.4.7.1, 3.5.1.2, 3.5.1.38, 4.3.3.6, 6.3.4.2, 6.3.5.2, 6.3.5.4, 6.3.5.5
   L-glutamine + Water → L-glutamate + Ammonium  (cytoplasm)
   Genes: ERR2221191.contigs.RAST.CDS.1895

4. glutamate dehydrogenase (NADP), EC 1.4.1.4
   L-glutamate + Water + Nicotinamide adenine dinucleotide phosphate ⇌ 2-Oxoglutarate + proton + Nicotinamide adenine dinucleotide phosphate - reduced + Ammonium  (cytoplasm)
   Genes: ERR2221191.contigs.RAST.CDS.625

5. L-Glutamate:NADP+ oxidoreductase (transaminating), EC 1.4.1.13
   2 L-glutamate + Nicotinamide adenine dinucleotide phosphate ⇌ 2-Oxoglutarate + L-glutamine + proton + Nicotinamide adenine dinucleotide phosphate - reduced  (cytoplasm)
   Genes: (ERR2221191.contigs.RAST.CDS.2132 or ERR2221191.contigs.RAST.CDS.139 or ERR2221191.contigs.RAST.CDS.1672) and ERR2221191.contigs.RAST.CDS.2131

Genes: ERR2221191.contigs.RAST.CDS.480, ERR2221191.contigs.RAST.CDS.479, ERR2221191.contigs.RAST.CDS.625, ERR2221191.contigs.RAST.CDS.1895, ERR2221191.contigs.RAST.CDS.2132, ERR2221191.contigs.RAST.CDS.139, ERR2221191.contigs.RAST.CDS.1672, ERR2221191.contigs.RAST.CDS.2131, ERR2221191.contigs.RAST.CDS.1221

Subsystem: Glutamate metabolism